Organism: Suricata suricatta. Proteins placed by automatic annotation (unreviewed entries).

Sub-pathway: D-glyceraldehyde 3-phosphate and glycerone phosphate from D-glucose
Step 1 of 4: hexokinase (EC 2.7.1.1); glucokinase (EC 2.7.1.2). Genes: HK3 (A0A673TUC4), HK1 (A0A673U8D1), HK2 (A0A673UAK4), HKDC1 (A0A673UFN4)
  D-glucose + ATP = D-glucose 6-phosphate + ADP + H(+) [RHEA:17825]
  a D-hexose + ATP = a D-hexose 6-phosphate + ADP + H(+) [RHEA:22740]
  D-fructose + ATP = D-fructose 6-phosphate + ADP + H(+) [RHEA:16125]
Step 1 of 4: hexokinase (EC 2.7.1.1); glucokinase (EC 2.7.1.2); mannokinase (EC 2.7.1.7). Genes: GCK (A0A673SY45)
  D-glucose + ATP = D-glucose 6-phosphate + ADP + H(+) [RHEA:17825]
  a D-hexose + ATP = a D-hexose 6-phosphate + ADP + H(+) [RHEA:22740]
  D-fructose + ATP = D-fructose 6-phosphate + ADP + H(+) [RHEA:16125]
  D-mannose + ATP = D-mannose 6-phosphate + ADP + H(+) [RHEA:11028]
Step 2 of 4: glucose-6-phosphate isomerase (EC 5.3.1.9). Genes: GPI (A0A673UV44)
  alpha-D-glucose 6-phosphate = beta-D-fructose 6-phosphate [RHEA:11816]
Step 3 of 4: 6-phosphofructokinase (EC 2.7.1.11). Genes: PFKL (A0A673SSD6), ENSSSUG00005001714.1 (A0A673T0V0), PFKM (A0A673TZZ1), PFKP (A0A673UIC2)
  beta-D-fructose 6-phosphate + ATP = beta-D-fructose 1,6-bisphosphate + ADP + H(+) [RHEA:16109]
Step 4 of 4: fructose-bisphosphate aldolase (EC 4.1.2.13). Genes: ALDOC (A0A673VK25)
  beta-D-fructose 1,6-bisphosphate = D-glyceraldehyde 3-phosphate + dihydroxyacetone phosphate [RHEA:14729]
Step 4 of 4: fructose-bisphosphate aldolase (EC 4.1.2.13). Genes: ALDOB (A0A673UJ89), ALDOC (A0A673VB51), ALDOA (A0A673VD31)
  beta-D-fructose 1,6-bisphosphate = D-glyceraldehyde 3-phosphate + dihydroxyacetone phosphate [RHEA:14729]
  beta-D-fructose 1-phosphate = D-glyceraldehyde + dihydroxyacetone phosphate [RHEA:30851]

Sub-pathway: D-glyceraldehyde 3-phosphate from glycerone phosphate
Step 1 of 1: triose-phosphate isomerase (EC 5.3.1.1); methylglyoxal synthase (EC 4.2.3.3). Genes: TPI1 (A0A673TWF0)
  D-glyceraldehyde 3-phosphate = dihydroxyacetone phosphate [RHEA:18585]
  dihydroxyacetone phosphate = methylglyoxal + phosphate [RHEA:17937]

Sub-pathway: pyruvate from D-glyceraldehyde 3-phosphate
Step 1 of 5: glyceraldehyde-3-phosphate dehydrogenase (phosphorylating) (EC 1.2.1.12); glyceraldehyde-3-phosphate dehydrogenase (NAD(P)(+)) (phosphorylating) (EC 1.2.1.59). Genes: GAPDHS (A0A673VJF4)
  D-glyceraldehyde 3-phosphate + phosphate + NAD(+) = (2R)-3-phospho-glyceroyl phosphate + NADH + H(+) [RHEA:10300]
Step 2 of 5: phosphoglycerate kinase (EC 2.7.2.3). Genes: PGK2 (A0A673TXG5)
  (2R)-3-phosphoglycerate + ATP = (2R)-3-phospho-glyceroyl phosphate + ADP [RHEA:14801]
Step 2 of 5: phosphoglycerate kinase (EC 2.7.2.3); non-specific serine/threonine protein kinase (EC 2.7.11.1). Genes: ENSSSUG00005019568.1 (A0A673VA61), PGK1 (A0A673VCE5)
  (2R)-3-phosphoglycerate + ATP = (2R)-3-phospho-glyceroyl phosphate + ADP [RHEA:14801]
  L-seryl-[protein] + ATP = O-phospho-L-seryl-[protein] + ADP + H(+) [RHEA:17989]
Step 4 of 5: phosphopyruvate hydratase (EC 4.2.1.11). Genes: ENO4 (A0A673SKM2), ENO1 (A0A673T1V6), ENO3 (A0A673V8I2)
  (2R)-2-phosphoglycerate = phosphoenolpyruvate + H2O [RHEA:10164]
Step 5 of 5: pyruvate kinase (EC 2.7.1.40). Genes: PKLR (A0A673T584), ENSSSUG00005011091.1 (A0A673U7I6)
  pyruvate + ATP = phosphoenolpyruvate + ADP + H(+) [RHEA:18157]

Not placed at a step:
Other members. Genes: ENO2 (A0A673TQ32)

Pathway: glycolysis (carbohydrate degradation) in Suricata suricatta.
